# Glycine, serine and threonine metabolism - Oceanispirochaeta crateris
KEGG pathway ock00260
Organism: Oceanispirochaeta crateris (Prokaryotes > Bacteria > Spirochaetota > Oceanispirochaeta)
Projected from a reference pathway through KEGG orthologs, so not all of it need apply to this organism.
Class: Metabolism > Amino acid metabolism

Serine is derived from 3-phospho-D-glycerate, an intermediate of glycolysis, and glycine is derived from serine. Threonine is an essential amino acid, which animals cannot synthesize. In bacteria and plants, threonine is derived from aspartate.

Serine biosynthesis, glycerate-3P => serine (module M00020, partly present):
1) 3-Phospho-D-glycerate <=> 3-Phosphonooxypyruvate. Reaction R01513. No gene is listed for this step.
2) 3-Phosphonooxypyruvate <=> O-Phospho-L-serine. O-Phospho-L-serine + 2-Oxoglutarate <=> 3-Phosphonooxypyruvate + L-Glutamate (R04173, EC 2.6.1.52). Catalysed by phosphoserine aminotransferase: serC (EXM22_04920).
3) O-Phospho-L-serine => L-Serine. O-Phospho-L-serine + H2O <=> L-Serine + Orthophosphate (R00582, EC 3.1.3.3). Catalysed by phosphoserine / homoserine phosphotransferase: thrH (EXM22_15460).

Glycine cleavage system (module M00621, partly present):
1) Glycine + Lipoylprotein => [Protein]-S8-aminomethyldihydrolipoyllysine + CO2. Reaction R03425. No gene is listed for this step.
2) [Protein]-S8-aminomethyldihydrolipoyllysine + Tetrahydrofolate <=> Dihydrolipoylprotein + 5,10-Methylenetetrahydrofolate + Ammonia (R04125, EC 2.1.2.10). Catalysed by glycine cleavage system T protein (aminomethyltransferase): gcvT (EXM22_02680).
3) Dihydrolipoylprotein => Lipoylprotein. Dihydrolipoylprotein + NAD+ <=> Lipoylprotein + NADH + H+ (R03815, EC 1.8.1.4). Catalysed by dihydrolipoyl dehydrogenase: lpdA (EXM22_11035), lpdA (EXM22_16575).
4) From the substrate of step 2: Glycine + Tetrahydrofolate => Ammonia + 5,10-Methylenetetrahydrofolate. Glycine + Tetrahydrofolate + NAD+ <=> 5,10-Methylenetetrahydrofolate + Ammonia + CO2 + NADH + H+ (R01221, EC 1.4.1.27). Catalysed by dihydrolipoyl dehydrogenase: lpdA; glycine cleavage system T protein (aminomethyltransferase): gcvT; glycine cleavage system H protein: gcvH (EXM22_02685).

Further reactions:
  L-Homoserine => O-Phospho-L-homoserine. ATP + L-Homoserine <=> ADP + O-Phospho-L-homoserine (R01771, EC 2.7.1.39). Catalysed by phosphoserine / homoserine phosphotransferase: thrH.
  O-Phospho-L-homoserine => L-Threonine. O-Phospho-L-homoserine + H2O <=> L-Threonine + Orthophosphate (R01466, EC 4.2.3.1). Catalysed by threonine synthase: EXM22_08285.
  L-Serine => Pyruvate. L-Serine <=> Pyruvate + Ammonia (R00220, EC 4.3.1.19). Catalysed by threonine dehydratase: EXM22_07640.
  L-Threonine <=> Glycine. L-Threonine <=> Glycine + Acetaldehyde (R00751, EC 4.1.2.48). Catalysed by threonine aldolase: EXM22_14990.
  Glycine <=> L-2-Amino-3-oxobutanoic acid. Acetyl-CoA + Glycine <=> CoA + L-2-Amino-3-oxobutanoic acid (R00371, EC 2.3.1.29). Catalysed by glycine C-acetyltransferase: EXM22_12715.
  Glycine <=> L-Allothreonine. L-Allothreonine <=> Glycine + Acetaldehyde (R06171, EC 4.1.2.48). Catalysed by threonine aldolase: EXM22_14990.
  L-Threonine => 2-Oxobutanoate. L-Threonine <=> 2-Oxobutanoate + Ammonia (R00996, EC 4.3.1.19). Catalysed by threonine dehydratase: EXM22_07640.
  L-Serine => L-Tryptophan. L-Serine + Indoleglycerol phosphate <=> L-Tryptophan + D-Glyceraldehyde 3-phosphate + H2O (R02722, EC 4.2.1.20). Catalysed by tryptophan synthase alpha chain: trpA (EXM22_03570); tryptophan synthase beta chain: trpB (EXM22_03575), trpB (EXM22_16020).
